A KEGG organism pathway
Organism: Hymenobacter cellulosivorans (Prokaryotes > Bacteria > Bacteroidota > Hymenobacter)
Genes are placed on KEGG's reference pathway by orthology. The organism may not use every step.
Only part of this genome's gene assignments is listed here.

Genes
mraY (MUN80_12255): phospho-N-acetylmuramoyl-pentapeptide-transferase [K01000; EC 2.7.8.13]
MUN80_07060: bifunctional UDP-N-acetylmuramoyl-tripeptide:D-alanyl-D-alanine ligase/alanine racemase [K01798; EC 5.1.1.1, 6.3.2.10]
MUN80_02185: UDP-N-acetylmuramoyl-tripeptide--D-alanyl-D-alanine ligase [K01929; EC 6.3.2.10]
murG (MUN80_12270): undecaprenyldiphospho-muramoylpentapeptide beta-N-acetylglucosaminyltransferase [K02563; EC 2.4.1.227]

This pathway is Vancomycin resistance - Hymenobacter cellulosivorans.
KEGG pathway hcf01502
Class: Human Diseases > Drug resistance: antimicrobial
